Organism: Clostridium fungisolvens. Proteins placed by automatic annotation (unreviewed entries).

Sub-pathway: (R)-pantoate from 3-methyl-2-oxobutanoate
Step 1 of 2: 3-methyl-2-oxobutanoate hydroxymethyltransferase (EC 2.1.2.11). Genes: panB (bsdtw1_02181, A0A6V8SHV1)
  (6R)-5,10-methylene-5,6,7,8-tetrahydrofolate + 3-methyl-2-oxobutanoate + H2O = 2-dehydropantoate + (6S)-5,6,7,8-tetrahydrofolate [RHEA:11824]

Sub-pathway: beta-alanine from L-aspartate
Step 1 of 1: aspartate 1-decarboxylase (EC 4.1.1.11). Genes: panD (bsdtw1_02183, A0A6V8SFY4)
  L-aspartate + H(+) = beta-alanine + CO2 [RHEA:19497]

Sub-pathway: (R)-pantothenate from (R)-pantoate and beta-alanine
Step 1 of 1: pantoate--beta-alanine ligase (AMP-forming) (EC 6.3.2.1). Genes: panC (bsdtw1_02182, A0A6V8SH89)
  (R)-pantoate + beta-alanine + ATP = (R)-pantothenate + AMP + diphosphate + H(+) [RHEA:10912]

Pathway: (R)-pantothenate biosynthesis (cofactor biosynthesis) in Clostridium fungisolvens.
